TCA cycle in Mycobacterium avium sub paratuberculosis K-10

Genome GCF_000007865.1 (Actinomycetota); 12 of 16 orthologous groups present.

- GltA, Citrate synthase (COG0372; EC 2.3.3.16): MAP_RS01490 (WP_003874156.1, 375 aa), MAP_RS04220 (WP_003872897.1, 373 aa), MAP_RS04230 (WP_003872895.1, 431 aa)
  oxaloacetate + acetyl-CoA + H2O = citrate + CoA + H(+)
- AcnA, Aconitase A (COG1048; EC 4.2.1.3): MAP_RS06110 (WP_010949113.1, 937 aa)
  citrate = D-threo-isocitrate
- Icd, Isocitrate dehydrogenase (COG0538; EC 1.1.1.42): MAP_RS17765 (WP_003874465.1, 412 aa)
  D-threo-isocitrate + NADP(+) = 2-oxoglutarate + CO2 + NADPH
- IcdM, Isocitrate dehydrogenase (COG2838; EC 1.1.1.42): MAP_RS17770 (WP_003874464.1, 745 aa)
  D-threo-isocitrate + NADP(+) = 2-oxoglutarate + CO2 + NADPH
- LeuB, Isocitrate dehydrogenase (COG0473; EC 1.1.1.42): MAP_RS15535 (WP_003875010.1, 336 aa)
  D-threo-isocitrate + NADP(+) = 2-oxoglutarate + CO2 + NADPH
- SucA, 2-oxoglutarate dehydrogenase complex, dehydrogenase (E1) component (COG0567; EC 1.2.4.2): MAP_RS12935 (WP_010949638.1, 1247 aa)
  N(6)-[(R)-lipoyl]-L-lysyl-[protein] + 2-oxoglutarate + H(+) = N(6)-[(R)-S(8)-succinyldihydrolipoyl]-L-lysyl-[protein] + CO2
- SucD, Succinyl-CoA synthetase, alpha subunit (COG0074; EC 6.2.1.5): MAP_RS04545 (WP_003872831.1, 300 aa)
  succinate + ATP + CoA = succinyl-CoA + ADP + phosphate
- SucC, Succinyl-CoA synthetase, beta subunit (COG0045; EC 6.2.1.5): MAP_RS04540 (WP_003877488.1, 387 aa)
  succinate + ATP + CoA = succinyl-CoA + ADP + phosphate
- SdhA, Succinate dehydrogenase, flavoprotein subunit (COG1053; EC 1.3.5.1): MAP_RS02705 (WP_003875688.1, 560 aa), MAP_RS03530 (WP_003873047.1, 538 aa), MAP_RS03555 (WP_010948935.1, 575 aa), MAP_RS05660 (WP_003872613.1, 906 aa), MAP_RS07280 (WP_010949202.1, 581 aa), MAP_RS07355 (WP_010949211.1, 502 aa), MAP_RS07545 (WP_010949231.1, 581 aa), MAP_RS07800 (WP_003877904.1, 497 aa), MAP_RS17700 (WP_003874478.1, 584 aa), MAP_RS18965 (WP_003874033.1, 647 aa)
  a quinone + succinate = fumarate + a quinol
- SdhB/FrdB, Succinate dehydrogenase, Fe-S protein subunit (COG0479; EC 1.3.5.1): MAP_RS17705 (WP_003874477.1, 267 aa), MAP_RS18960 (WP_003874034.1, 248 aa)
  a quinone + succinate = fumarate + a quinol
- FumC, Fumarase hydratase, class II (COG0114; EC 4.2.1.2): MAP_RS13720 (WP_003875377.1, 470 aa)
  (S)-malate = fumarate + H2O
- Mdh, Malate dehydrogenase (COG0039; EC 1.1.1.37): MAP_RS12960 (WP_003875539.1, 329 aa)
  (S)-malate + NAD(+) = oxaloacetate + NADH + H(+)
Not found in this genome: AcnB (COG1049), TtdA (COG1951), FumA (COG1838), AllD (COG2055)
